Organism: Rattus norvegicus (translated from human by orthology)

Regulation collected from pathway and interaction resources:
Signalling regulators without a cited paper, each acts on [this gene product]: Cdk2 [PhosphoSite, iPTMnet]
Signalling regulators without a cited paper, each activates [this gene product]: Frk [Wang]
A0A0G2JSI8 regulates transcription of [this gene product] [HTRIdb; PMID 20610535]
Foxp3 regulates transcription of [this gene product] [HTRIdb; PMID 20554955]

Target: Rbm27
Identifier: A0A8I5ZS16